2838947.3 (emmamglass/ProbioticsAndWomensHealth): Reactions with no subsystem
Organism: Enterobacter quasimori
125 reactions and 230 genes.
The model names genes by KEGG entries, such as rsn:RSPO_m00622. These are probably homologs, not this organism's own genes.

1. N-Acetylmuramoyl-Ala amidohydrolase (rxn02875_c), EC 3.5.1.28
   N-Acetylmuramoyl-Ala + H2O ⇌ N-Acetyl-D-muramoate + L-Alanine  (cytosol)
   Genes: rsn:RSPO_m00622 or tmo:TMO_c0251 or jeh:EJN90_06415 or roc:HF520_02550 or srq:SR187_6300 or asm:MOUSESFB_0218 or enx:NI40_002155 or seqo:SE1039_01490 or cth:Cthe_0605 or brw:GOP56_22340 or ern:BFV67_17730 or eau:DI57_03115

2. Protein biosynthesis (protein_rxn)
   0.5 L-Alanine + 0.25 L-Arginine + 0.5 L-Asparagine + 0.5 L-Aspartate + 0.05 L-Cysteine + 0.25 L-Glutamine + 0.5 L-Glutamate + 0.5 Glycine + 0.05 L-Histidine + 0.5 L-Isoleucine + 0.5 L-Leucine + 0.5 L-Lysine + 0.25 L-Methionine + 0.5 L-Phenylalanine + 0.25 L-Proline + 0.5 L-Serine + 0.5 L-Threonine + 0.05 L-Tryptophan + 0.25 L-Tyrosine + 0.5 L-Valine + H2O + 20 ATP → Protein biosynthesis + 20 ADP + 20 Phosphate  (cytosol)

3. Biomass Reaction (biomass_GmPos)
   0.4 Protein biosynthesis + 0.15 RNA transcription + 0.05 DNA replication + 0.05 Lipid + 0.2 Cell Wall polymer + 0.2 Cofactor Pool + 20 H2O + 20 ATP → Biomass + 20 ADP + 20 Phosphate  (cytosol)

4. Pled (rxn26310_c), EC 2.7.7.65
   2 GTP ⇌ cdiGMP + 2 PPi + 2 H+  (cytosol)
   Genes: mnr:ACZ75_08455 or dalk:DSCA_18480 or talb:FTW19_03775 or gph:GEMMAAP_03145 or kst:KSMBR1_1896 or scl:sce2847 or azd:CDA09_05690 or rhl:LPU83_1686 or ati:AL072_08610 or masw:AM586_19380 or can:Cyan10605_0790 or rpod:E0E05_07375 or mmaa:FR932_02945 or dsf:UWK_00171 or aab:A4R43_11530 or ank:AnaeK_3557 or enc:ECL_03719 or mhor:MSHOH_2111 or swo:Swol_0600 or trb:HB776_11410 or dax:FDQ92_08120 or pep:AQ505_20000 or acp:A2cp1_2397 or slim:SCL_2518 or eas:Entas_1676 or tjr:TherJR_1765 or acp:A2cp1_2585 or afw:Anae109_2257 or eclg:EC036_18640 or gei:GEI7407_1608 or mbu:Mbur_2108 or glo:Glov_3614 or cpaf:C6V80_04745 or sulf:CAP31_05005 or cmed:FE773_06815 or hals:D7D81_10775 or dti:Desti_0450

5. Phosphodiesterase (Misleading) (rxn26073_c), EC 3.1.4.52
   H2O + cdiGMP ⇌ 5'-Phosphoguanylyl(3'->5')guanosine + H+  (cytosol)
   Genes: elh:ETEC_4447 or ect:ECIAI39_4563 or vha:VIBHAR_06170 or vqi:CCZ37_04540 or ksc:CD178_01268 or kor:AWR26_15100 or cse:Cseg_0294 or kna:B0W47_00985 or lbq:CKQ53_14005 or ecp:ECP_2965 or bpsl:WS57_14805

6. GDP-mannose:D-Glc-beta-(1->4)-Glc-alpha-1-diphospho-ditrans,octacis-undecaprenol 3-alpha-mannosyltransferase (rxn16581_c), EC 2.4.1.252
   D-Glc-beta-(1->4)-Glc-alpha-1-diphospho-ditrans,octacis-undecaprenol + GDP-mannose ⇌ GDP + D-Man-alpha-(1->3)-D-Glc-beta-(1->4)-D-Glc-alpha-1-diphospho-ditrans,octacis-undecaprenol  (cytosol)
   Genes: sya:A6768_08575

7. UDP-glucuronate:D-Man-alpha-(1->3)-D-Glc-beta-(1->4)-D-Glc-alpha-1-diphospho-ditrans,octacis-undecaprenol beta-1,2-glucuronyltransferase (rxn16580_c), EC 2.4.1.264
   D-Man-alpha-(1->3)-D-Glc-beta-(1->4)-D-Glc-alpha-1-diphospho-ditrans,octacis-undecaprenol + UDPglucuronate ⇌ D-GlcA-beta-(1->2)-D-Man-alpha-(1->3)-D-Glc-beta-(1->4)-D-Glc-alpha-1-diphospho-ditrans,octacis-undecaprenol + UDP  (cytosol)
   Genes: aace:A0U92_11530

8. 3'(2'),5'-BISPHOSPHATE-NUCLEOTIDASE-RXN (rxn32810_c), EC 3.1.3.7
   Adenosine 3-5-bisphosphate + H2O → Phosphate + AMP  (cytosol)
   Genes: dal:Dalk_2742 or eas:Entas_0430 or kst:KSMBR1_2007 or lni:CWR52_22455

9. Hydrogen Sulfide Nadp Oxidoreductase (rxn31408_c)
   H2S + 3 H2O + NADP ⇌ Sulfite + NADPH + 5 H+  (cytosol)
   Genes: eau:DI57_01440 or rpc:RPC_0660 or nci:NCTC10296_00715 or prh:LT40_20065 or msao:MYCSP_10545 or eec:EcWSU1_03578

10. O3-Acetyl-L-serine acetate-lyase (adding hydrogen sulfide) (rxn33241_c), EC 2.5.1.47, 2.5.1.49
   H2S2O3 + O-Acetyl-L-serine + trdrd ⇌ Acetate + H+ + Sulfite + L-Cysteine + trdox  (cytosol)
   Genes: enx:NI40_004720 or mgy:MGMSRv2__0393 or enc:ECL_03744 or pfla:Pflav_073950

11. acetyl-[acyl-carrier-protein]: malonateS-[acyl-carrier-protein]transferase (rxn14087_c), EC 2.3.1.187
   Malonate + H+ + Acetyl-ACP ⇌ Acetate + Malonyl-acyl-carrierprotein-  (cytosol)
   Genes: eas:Entas_4061

12. Acetate:citrate-(pro-3S)-lyase(thiol-form) ligase (AMP-forming) (rxn06694_c), EC 6.2.1.22
   Citrate (pro-3S)-lyase (thiol form) + ATP + Acetate ⇌ Citrate (pro-3S)-lyase (acetyl form) + PPi + AMP + H+  (cytosol)
   Genes: enx:NI40_018435

13. Citrate Oxaloacetate-Lyase (Forming Acetate From The Pro-S Carboxymethyl Group Of Citrate) (rxn00265_c), EC 4.1.3.6
   Citrate ⇌ Acetate + Oxaloacetate  (cytosol)
   Genes: eau:DI57_00590 or ern:BFV67_18335 or eau:DI57_00600

14. O-Succinylhomoserine (Thiol)-Lyase (rxn32907_c), EC 2.5.1.48
   L-Cysteine + O-Succinyl-L-homoserine → Succinate + H+ + Cystathionine  (cytosol)
   Genes: ecli:ECNIH5_21435

15. UDP-N-acetyl-D-glucosamine:protein-O-beta-N-acetyl-D-glucosaminyl transferase (rxn16520_c), EC 2.4.1.255
   UDP-N-acetylglucosamine + [Protein]-L-serine ⇌ [Protein]-3-O-(N-acetyl-D-glucosaminyl)-L-serine + UDP  (cytosol)
   Genes: bgm:CAL15_08045 or puf:UFO1_2904 or app:CAP2UW1_1847

16. Udp-N-Acetyl-D-Galactosamine:D-Glucuronyl-N-Acetyl-1,3-Beta-D-Galactosaminylproteoglycan Beta-1,4-N-Acetylgalactosaminyltransferase (rxn06741_c), EC 2.4.1.175
   D-Glucuronyl-N-acetyl-1,3-beta-D-galactosaminylproteoglycan + UDP-N-acetyl-D-galactosamine ⇌ N-Acetyl-beta-D-galactosaminyl-1,4-beta-D-glucuronyl-N-acetyl-1,3- beta-D-galactosaminylproteoglycan + UDP  (cytosol)
   Genes: fbl:Fbal_0446 or cph:Cpha266_2341

17. 1.3.1.10-RXN (rxn37889_c), EC 1.3.1.104, 1.3.1.39
   Acyl-[acyl-carrier protein] + NADP ⇌ trans-2,3-Dehydroacyl-[acyl-carrier protein] + NADPH + H+  (cytosol)
   Genes: enl:A3UG_12740

18. R05659 (rxn15544_c)
   2-Inosose → D-2,3-Diketo 4-deoxy-epi-inositol + H2O  (cytosol)
   Genes: lros:LROSL1_0253 or lni:CWR52_18660

19. 6-Phospho-Beta-D-Glucosyl-(1->4)-D-Glucose 6-Phosphoglucohydrolase (rxn15078_c), EC 3.2.1.86
   cellobiose 6-phoshate + H2O ⇌ beta-D-Glucose + beta-D-Glucose 6-phosphate  (cytosol)
   Genes: lni:CWR52_12255 or eec:EcWSU1_03700 or echg:FY206_08170 or lni:CWR52_17445 or ecan:CWI88_07415 or eclz:LI64_09135 or echg:FY206_18045 or eclz:LI64_17105 or sof:NCTC11214_02786

20. (S)-2-Acetolactate pyruvate-lyase (carboxylating) (rxn34626_c), EC 2.2.1.6
   2-Hydroxyethyl-ThPP + Pyruvate ⇌ TPP + (2S)-2-hydroxy-2-methyl-3-oxobutanoate  (cytosol)
   Genes: enx:NI40_021525 or msa:Mycsm_04004 or eclz:LI64_03685 or rub:GBA63_11955 or ecle:ECNIH2_04530 or ebg:FAI37_06485 or eau:DI57_18320 or enx:NI40_021520 or eclz:LI64_17525 or lni:CWR52_06590

21. (S)-2-Aceto-2-hydroxybutanoate pyruvate-lyase (carboxylating) (rxn31792_c), EC 2.2.1.6
   2-Oxobutyrate + 2-Hydroxyethyl-ThPP ⇌ 2-Aceto-2-hydroxybutanoate + TPP  (cytosol)
   Genes: enx:NI40_021525 or msa:Mycsm_04004 or eclz:LI64_03685 or rub:GBA63_11955 or ecle:ECNIH2_04530 or ebg:FAI37_06485 or eau:DI57_18320 or enx:NI40_021520 or eclz:LI64_17525 or lni:CWR52_06590

22. 2-Acetolactate pyruvate-lyase (carboxylating) (rxn33391_c), EC 2.2.1.6
   Pyruvate + 2-Hydroxyethyl-ThPP ⇌ TPP + ALCTT  (cytosol)
   Genes: enx:NI40_021525 or msa:Mycsm_04004 or eclz:LI64_03685 or rub:GBA63_11955 or ecle:ECNIH2_04530 or ebg:FAI37_06485 or eau:DI57_18320 or eclz:LI64_17525 or lni:CWR52_06590

23. (FeFe)-hydrogenase (rxn35454_c), EC 1.12.7.2, 1.12.99.-
   2 Reducedferredoxin + 2 H+ ⇌ 2 Oxidizedferredoxin + H2  (cytosol)
   Genes: thg:TCELL_1277 or abi:Aboo_0673 or emi:Emin_1130

24. Hydrogen-sulfide:ferredoxin oxidoreductase (rxn35488_c), EC 1.8.7.1
   7 H+ + Selenite + 6 Reducedferredoxin ⇌ 3 H2O + Selenide + 6 Oxidizedferredoxin  (cytosol)
   Genes: ppn:Palpr_1617

25. NADH:(quinone-acceptor) oxidoreductase (rxn06429_c), EC 1.6.5.2
   Vitamin K + NADH + H+ ⇌ Reduced Vitamin K + NAD  (cytosol)
   Genes: dgi:Desgi_2643 or ecln:ECNIH4_14530 or ncn:BZZ01_16035 or ecly:LI62_02740 or enx:NI40_010545 or esj:SJ05684_b55300 or rfs:C1I64_16725 or rsp:RSP_3025 or dat:HRM2_16600

26. ATP:adenylylsulfate 3'-phosphotransferase (rxn03372_c), EC 2.7.1.25
   Adenylylselenate + ATP ⇌ 3'-Phosphoadenylylselenate + ADP + H+  (cytosol)
   Genes: bju:BJ6T_83700 or rpe:RPE_1761 or ksc:CD178_02331 or echg:FY206_19540 or rop:ROP_09870 or sno:Snov_3279 or fpla:A4U99_03100

27. (5-L-Glutamyl)-Peptide:Se-Methylselenocysteine 5-Glutamyltransferase (rxn06817_c), EC 2.3.2.2
   (5-L-Glutamyl)-peptide + Se-Methylselenocysteine ⇌ 5-L-Glutamyl-Se-methylselenocysteine + Peptide  (cytosol)
   Genes: lni:CWR52_07850 or ebg:FAI37_05135 or bph:Bphy_4543

28. gamma-glutamyltranspeptidase family protein (rxn31675_c), EC 2.3.2.2
   Leukotriene C4 + H2O ⇌ LTD4 + 2-Aminoglutaric acid  (cytosol)
   Genes: lni:CWR52_07850 or ebg:FAI37_05135 or bph:Bphy_4543

29. Gamma Glutamyl Beta Aminopropiononitrile Amidohydrolase (rxn31443_c)
   2-Aminoglutaric acid + H+ + L-3-Cyanoalanine → gamma-Glutamyl-3-aminopropiononitrile + H2O + CO2  (cytosol)
   Genes: lni:CWR52_07850 or ebg:FAI37_05135 or bph:Bphy_4543

30. rxn03431 (rxn03431_c), EC 1.1.2.8
   NA 1986 + Pyrroloquinoline-quinone → PQQH2 + 2-Propyn-1-al  (cytosol)
   Genes: mec:Q7C_1053

31. 2-Propyn-1-al:NAD+ oxidoreductase (rxn32956_c), EC 1.2.1.3
   H2O + NAD + 2-Propyn-1-al ⇌ Propynoate + NADH + 2 H+  (cytosol)
   Genes: lni:CWR52_09385

32. Fructokinase (rxn33497_c), EC 2.7.1.1, 2.7.1.4
   ATP + D-Fructose ⇌ ADP + H+ + D-fructose-6-phosphate  (cytosol)
   Genes: ecls:LI67_005720 or ebg:FAI37_17875

33. Alpha-Amylase, Amy3, Putative / 1,4-Alpha-D-Glucan Glucanohydrolase, Putative (rxn31228_c), EC 3.2.1.1
   Starch ⇌ Dextrin  (cytosol)
   Genes: eclx:LI66_14050 or eclg:EC036_01880 or eclx:LI66_18345

34. CTP:tRNA cytidylyltransferase (rxn16221_c), EC 2.7.7.72
   tRNA with a 3' cytidine + CTP ⇌ tRNA with a 3' CC + PPi + H+  (cytosol)
   Genes: echg:FY206_21055 or bba:Bd1820

35. ATP:tRNA adenylyltransferase (rxn16223_c), EC 2.7.7.72
   tRNA with a 3' CC + ATP ⇌ tRNA with a 3' CCA end + PPi + H+  (cytosol)
   Genes: echg:FY206_21055 or bba:Bd1820

36. 2-Methyl-3-oxopropanoate:NAD+ oxidoreductase (CoA-propanoylating) (rxn00671_c), EC 1.2.1.27
   3-Oxo-2-methylpropanoate + NAD + CoA ⇌ NADH + CO2 + Propionyl-CoA  (cytosol)
   Genes: lni:CWR52_18620

37. methylamine:oxygen oxidoreductase (deaminating) (copper-containing) (rxn04140_c), EC 1.4.3.21
   Methanamine + H2O + O2 → NH3 + H2O2 + Formaldehyde  (cytosol)
   Genes: eau:DI57_08545

38. Histidinol dehydrogenase (rxn28381_c), EC 1.1.1.23
   H2O + 2 NAD + L-Histidinol ⇌ 2 NADH + 3 H+ + L-Histidine  (cytosol)
   Genes: ecle:ECNIH2_14990 or bcv:Bcav_2396

39. Atp:L-Selenomethione S-Adenosyltransferase (rxn03264_c), EC 2.5.1.6
   H2O + ATP + Selenomethionine ⇌ Se-Adenosylselenomethionine + Phosphate + PPi + H+  (cytosol)
   Genes: eau:DI57_00720

40. N-acyl-L-homoserine-lactone lactonohydrolase (rxn14399_c), EC 3.1.1.81
   N-Acyl-L-homoserine lactone + H2O ⇌ N-Acyl-L-homoserine + H+  (cytosol)
   Genes: bsd:BLASA_1452

41. 4-Carboxy-4-hydroxy-2-oxoadipate hydro-lyase (rxn03272_c), EC 4.2.1.80
   4-Carboxy-4-hydroxy-2-oxoadipate ⇌ H2O + 4-Carboxy-2-oxo-3-hexenedioate  (cytosol)
   Genes: ebw:BWG_0239

42. 4-Carboxy-2-oxo-3-hexenedioate delta2,delta4-2-oxo,delta3-isomerase (rxn03092_c), EC 5.3.3.10
   4-Carboxy-2-oxo-3-hexenedioate ⇌ 4-Carboxy-2-hydroxyhexa-2,4-dienedioate  (cytosol)
   Genes: esh:C1N69_02885

43. Methanol Hydrogen Peroxide Oxidoreductase (rxn31397_c), EC 1.11.1.21, 1.11.1.6, 1.11.1.7
   Methanol + H2O2 → 2 H2O + Formaldehyde  (cytosol)
   Genes: enx:NI40_021655 or lni:CWR52_03095 or kpe:KPK_2233

44. Cyanoglycoside glucohydrolase (rxn32425_c), EC 3.2.1.21
   Cyanoglycoside + H2O ⇌ Cyanohydrin + D-Glucose  (cytosol)
   Genes: mfol:DXT68_14260 or noa:BKM31_32915 or now:GBF35_11770 or enl:A3UG_15490 or enc:ECL_02390

45. B-Galactosidase (rxn29965_c), EC 3.2.1.108, 3.2.1.23
   D-Glucose + Galactose → LACT + H2O  (cytosol)
   Genes: vbh:CMV30_05015 or kpnk:BN49_2708 or pmw:B2K_29645 or enl:A3UG_05220 or fgg:FSB75_17425

46. Fadh2:Nad+ Oxidoreductase (rxn08458_c), EC 1.5.1.37
   NADH + FAD + H+ ⇌ NAD + FADH2  (cytosol)
   Genes: enl:A3UG_02995

47. dTDPglucose 4-epimerase (rxn32605_c), EC 5.1.3.2
   dTDPglucose ⇌ dTDP-galactose  (cytosol)
   Genes: tprf:A3L09_01840 or echg:FY206_07825

48. Protein N6 Octanoyl Lysine Sulfur Sulfurtransferase (rxn31528_c)
   2 S + Protein N6-(octanoyl)lysine + S-Adenosyl-L-methionine ⇌ L-Methionine + H+ + 5'-Deoxyadenosine + Protein N6-(lipoyl)lysine  (cytosol)
   Genes: ecan:CWI88_16200

49. Monocarboxylic acid amide amidohydrolase (rxn06522_c), EC 3.5.1.4
   Monocarboxylic acid amide + H2O ⇌ NH3 + Carboxylic acid  (cytosol)
   Genes: lxl:KDY119_03100 or lagg:B0E33_10030

50. Malate Oxidase (rxn20161_c), EC 1.1.3.3
   O2 + L-Malate → H2O2 + Oxaloacetate  (cytosol)
   Genes: eclg:EC036_30680

51. L-Serine hydro-lyase (adding homocysteine) (rxn03380_c), EC 4.2.1.22
   L-Serine + Selenohomocysteine ⇌ H2O + Selenocystathionine  (cytosol)
   Genes: enx:NI40_009510

52. Selenocystathionine Lysteine-lyase (deaminating) (rxn03374_c), EC 4.4.1.1
   Selenocystathionine + H2O ⇌ Selenocysteine + NH3 + 2-Oxobutyrate  (cytosol)
   Genes: ern:BFV67_08915

53. Purine-Nucleoside:Phosphate Ribosyltransferase (rxn01684_c), EC 2.4.2.1
   Purine + Ribose 1-phosphate → Nebularine + Phosphate  (cytosol)
   Genes: apv:Apar_0977 or eas:Entas_0590

54. Acylphosphatase (rxn34191_c), EC 3.6.1.7
   H2O + 1,3-Bisphospho-D-glycerate → Phosphate + H+ + 3-Phosphoglycerate  (cytosol)
   Genes: lni:CWR52_04440 or pecq:AD017_30410

55. Udp-Glucose:1,2-Diacyl-3-O-(Alpha-D-Glucopyranosyl)-Sn-Glycerol (1->2) Glucosyltransferase (rxn06869_c), EC 2.4.1.208
   1,2-Diacyl-3-O-(alpha-D-glucopyranosyl)-sn-glycerol + UDP-glucose ⇌ Glcalpha1->2Glcalpha1->3acyl2Gro + UDP  (cytosol)
   Genes: ddh:Desde_0687

56. [enzyme]-S-sulfanylcysteine:tRNA-uridine sulfurtransferase(ATP-hydrolysing) (rxn14132_c), EC 2.8.1.4
   tRNA uridine + C15812 + ATP ⇌ tRNA containing s2U + C15811 + PPi + AMP  (cytosol)
   Genes: rxy:Rxyl_1354 or ecle:ECNIH2_09400

57. (R,R)-Tartrate Carboxy-Lyase (D-Glycerate-Forming) (rxn01285_c), EC 4.1.1.73
   H+ + Tartrate → CO2 + Glycerate  (cytosol)
   Genes: lee:DVA44_11800

58. 4-(phosphonooxy)threonine:NAD oxidoreductase (rxn11663_c), EC 1.1.1.262
   NAD + 4-(Phosphonooxy)-threonine → NADH + CO2 + 3-Amino-2-oxopropyl phosphate  (cytosol)
   Genes: rhj:HZY79_12550 or bbro:BAU06_17190 or eau:DI57_15105

59. menaquinol:O2 oxidoreductase (H+-transporting) (rxn16334_c), EC 1.10.3.12
   O2 + 2 Menaquinol ⇌ 2 H2O + 2 mql7  (cytosol)
   Genes: pvo:PVOR_12300 or anm:GFC28_2744 or kyr:CVV65_10440 or anx:ACH33_00660

60. tRNA containing 5-carboxymethylaminomethyl-2-thiouridine:oxygenoxidoreductase (rxn13976_c), EC 1.5.3.-
   tRNA containing cnm5s2U + H2O + O2 ⇌ tRNA containing 5-aminomethyl-2-thiouridine + H2O2 + Glyoxalate  (cytosol)
   Genes: eau:DI57_03520

61. S-adenosyl-L-methionine:tRNA 5-methylaminomethyl-2-thiouridinemethyltransferase (rxn14216_c), EC 2.1.1.61
   tRNA containing 5-aminomethyl-2-thiouridine + S-Adenosyl-L-methionine ⇌ tRNA containing 5-methylaminomethyl-2-thiouridylate + S-Adenosyl-homocysteine + H+  (cytosol)
   Genes: eau:DI57_03520

62. rxn03282 (rxn03282_c), EC 1.1.1.1
   5beta-Cholestane-3alpha,7alpha,26-triol + NAD ⇌ NADH + H+ + 3alpha,7alpha-Dihydroxy-5beta-cholestan-26-al  (cytosol)
   Genes: bpt:Bpet3517 or reh:H16_B1699 or reh:H16_B0517 or ecli:ECNIH5_21630 or trb:HB776_05105

63. 3alpha,7alpha-Dihydroxy-5beta-cholestan-26-al:NAD+ oxidoreductase (rxn33557_c), EC 1.2.1.3
   3alpha,7alpha-Dihydroxy-5beta-cholestan-26-al + H2O + NAD ⇌ 3alpha,7alpha-Dihydroxy-5beta-cholestanate + NADH + 2 H+  (cytosol)
   Genes: lni:CWR52_09385

64. Melibiose Galactohydrolase (Glc-A) (rxn34775_c)
   H2O + Melibiose ⇌ Galactose + ALPHA-D-GLUCOSE  (cytosol)
   Genes: enx:NI40_021860

65. ATP:N-acetyl-D-glucosamine 1-phosphotransferase (rxn15882_c), EC 2.7.1.162
   ATP + N-Acetyl-beta-D-glucosamine ⇌ 2-acetamido-2-deoxy-1-O-phosphonato-alpha-D-glucopyranose + ADP + H+  (cytosol)
   Genes: eak:EKH55_3306 or mbas:ALGA_0544

66. glutathione-disulfide reductase (rxn34789_c), EC 1.8.1.7
   NADH + H+ + Oxidized glutathione ⇌ NAD + 2 GSH  (cytosol)
   Genes: ecls:LI67_023105

67. 2-dehydro-L-idonate:NADP+ 5-oxidoreductase (rxn15833_c), EC 1.1.1.274
   2-Dehydro-D-galactonate + NADP ⇌ 2,5-diketo-D-gluconate + NADPH + H+  (cytosol)
   Genes: hadh:FRZ61_42130 or lni:CWR52_16190

68. Dihydrolipoamide Dehydrogenase (rxn38078_c), EC 1.8.1.4
   NAD + Dihydrolipoamide ⇌ NADH + H+ + Lipoamide  (cytosol)
   Genes: ecle:ECNIH2_04715

69. PYRUVATEDECARB-RXN (rxn38276_c), EC 1.2.4.1
   Lipoamide + Pyruvate + H+ → CO2 + S-Acetyldihydrolipoamide  (cytosol)
   Genes: ecli:ECNIH5_03795

70. 3-Methyl-2-Oxobutanoate:Lipoamide Oxidoreductase(Decarboxylating And Acceptor-2-Methylpropanoylating) (rxn30541_c), EC 1.2.4.4
   H+ + 3-Methyl-2-oxobutanoate + Lipoamide → S-(2-Methylpropionyl)-dihydrolipoamide + CO2  (cytosol)
   Genes: sta:STHERM_c19760

71. 2-oxoisovalerate dehydrogenase, putative / 3-methyl-2-oxobutanoate dehydrogenase, putative / branched-chain alpha-keto acid dehydrogenase E1 alpha subunit, putative (rxn31250_c), EC 1.2.4.4
   2-Oxo-3-methylvalerate + H+ + Lipoamide ⇌ S-(2-Methylbutanoyl)-dihydrolipoamide + CO2  (cytosol)
   Genes: sta:STHERM_c19760

72. tRNA-guanine:queuine tRNA-ribosyltransferase (rxn06485_c), EC 2.4.2.29
   Base Q + tRNA guanine ⇌ tRNA queuine + Guanine  (cytosol)
   Genes: eas:Entas_0906 or psf:PSE_3210

73. Glucose 6-Phosphate Dehydrogenase (G6P-A) (rxn35355_c), EC 1.1.1.49
   NADP + 6-O-phosphonato-alpha-D-glucopyranose ⇌ NADPH + H+ + 6-phospho-D-glucono-1-5-lactone  (cytosol)
   Genes: eau:DI57_05565

74. R05617_c (rxn31476_c)
   37 1-4-Dihydroxy-2-naphthoate + 14 Farnesylfarnesylgeraniol ⇌ 27 CO2 + 14 PPi + 135 H+ + 47 2dmmq7  (cytosol)
   Genes: eau:DI57_19030

75. Udp Glucose Nad 6 Oxidoreductase (rxn31394_c)
   H2O + NAD + UDP-glucose → NADH + 4 H+ + UDPglucuronate  (cytosol)
   Genes: elg:BH714_10835

76. Alpha-D-Glucuronate:N-Acetyl-Beta-D-Galactosaminyl-(1->4)-Beta-D-Glucuronosyl-Proteoglycan 3-Beta-Glucuronosyltransferase (rxn07241_c), EC 2.4.1.226
   N-Acetyl-beta-D-galactosaminyl-(1->4)-beta-D- glucuronosylproteoglycan + UDPglucuronate ⇌ beta-D-Glucuronosyl-(1->3)-N-acetyl-beta-D-galactosaminyl-(1->4)- beta-D-glucuronosylproteoglycan + UDP  (cytosol)
   Genes: fbl:Fbal_0446 or cph:Cpha266_2341

77. Aconitate Hydratase, Glyoxysome (rxn35518_c), EC 4.2.1.3
   Citrate ⇌ Isocitrate  (cytosol)
   Genes: ebg:FAI37_16705 or hyf:DTO96_101282 or echg:FY206_04450

78. Nicotinate Nucleotide Pyrophosphate Phosphoribosyltransferase Carboxylating (rxn31437_c)
   H+ + 5 PRPP + 3 Quinolinate → 6 PPi + 13 CO + 3 Nicotinate ribonucleotide  (cytosol)
   Genes: enc:ECL_00905

79. 4-amino-4-deoxy-alpha-L-arabinopyranosyl ditrans,octacis-undecaprenyl phosphate:KDO2-lipid A 4-amino-4-deoxy-alpha-L-arabinopyranosyltransferase (rxn16623_c), EC 2.4.2.43
   kdo2-lipid a + Undecaprenyl phosphate alpha-L-Ara4N ⇌ alpha-Kdo-(2->4)-alpha-Kdo-(2->6)-[4-P-L-Ara4N]-lipid A + (2Z,6Z,10Z,14Z,18Z,22Z,26Z,30Z,34E,38E)-3,7,11,15,19,23,27,31,35,39,43-undecamethyltetratetraconta-2,6,10,14,18,22,26,30,34,38,42-undecaen-1-yl phosphate  (cytosol)
   Genes: elg:BH714_14205

80. UDP-glucose:ditrans,octacis-undecaprenyl-phosphate glucose phosphotransferase (rxn16485_c), EC 2.7.8.31
   (2Z,6Z,10Z,14Z,18Z,22Z,26Z,30Z,34E,38E)-3,7,11,15,19,23,27,31,35,39,43-undecamethyltetratetraconta-2,6,10,14,18,22,26,30,34,38,42-undecaen-1-yl phosphate + UDP-glucose ⇌ alpha-D-Glucopyranosyl-diphospho-ditrans,octacis-undecaprenol + UMP  (cytosol)
   Genes: psu:Psesu_2996

81. Undecaprenyl Phosphate-Alpha-L-Ara4N Transferase (rxn22826_c), EC 2.4.2.43
   Lipid IV(A) + Undecaprenyl phosphate alpha-L-Ara4N ⇌ Lipid IIA + (2Z,6Z,10Z,14Z,18Z,22Z,26Z,30Z,34E,38E)-3,7,11,15,19,23,27,31,35,39,43-undecamethyltetratetraconta-2,6,10,14,18,22,26,30,34,38,42-undecaen-1-yl phosphate  (cytosol)
   Genes: elg:BH714_14205

82. Undecaprenyl Phosphate-Alpha-L-Ara4N Transferase (rxn22827_c), EC 2.4.2.43
   kdo2-lipid iva + Undecaprenyl phosphate alpha-L-Ara4N ⇌ 4'-alpha-L-Ara4N-alpha-KDO-(2->4)-alpha-KDO-(2->6)-lipid IVA + (2Z,6Z,10Z,14Z,18Z,22Z,26Z,30Z,34E,38E)-3,7,11,15,19,23,27,31,35,39,43-undecamethyltetratetraconta-2,6,10,14,18,22,26,30,34,38,42-undecaen-1-yl phosphate  (cytosol)
   Genes: elg:BH714_14205

83. Acetaldehyde oxime hydro-lyase (rxn02030_c), EC 4.99.1.5
   Aldoxime ⇌ R-CN + H2O  (cytosol)
   Genes: noh:G5V57_16060

84. RNA transcription (rna_rxn)
   0.5 CTP + 0.5 UTP + 2 ATP + 0.5 GTP + H2O → RNA transcription + 2 ADP + 2 Phosphate + PPi  (cytosol)

85. DNA replication (dna_rxn)
   dATP + 0.5 dCTP + TTP + 0.5 dGTP + 4 ATP + H2O → DNA replication + 4 ADP + 4 Phosphate + PPi  (cytosol)

86. Sodium Pump (rxn18910_c), EC 3.6.3.9, 7.2.2.l
   H2O [extracellular] + 2 K+ [extracellular] + ATP [cytosol] + 3 Na+ [extracellular] ⇌ 2 K+ [cytosol] + ADP [cytosol] + Phosphate [cytosol] + H+ [cytosol] + 3 Na+ [cytosol]

87. CDP-Diacylglycerol pyrophostatase (n-C16:0) (rxn08202_c), EC 3.6.1.26
   CDP-1,2-dihexadecanoylglycerol + H2O ⇌ 1,2-dihexadecanoyl-sn-glycerol 3-phosphate + CMP + H+  (cytosol)

88. Phospholipase A1 (phosphatidate, n-C16:0) (periplasm) (rxn09126_c), EC 3.1.1.32
   H2O + 1,2-dihexadecanoyl-sn-glycerol 3-phosphate ⇌ H+ + Palmitate + 2-hexadecanoyl-sn-glycerol 3-phosphate  (cytosol)

89. Lysophospholipase L2 (2-acylglycerophosphotidate, n-C16:0) (rxn08820_c), EC 3.1.1.5
   2-hexadecanoyl-sn-glycerol 3-phosphate + H2O ⇌ 2 H+ + Glycerol-3-phosphate + Palmitate  (cytosol)

90. Phosphatidylglycerol synthase (n-C16:0) (rxn09111_c), EC 2.7.8.5
   Glycerol-3-phosphate + CDP-1,2-dihexadecanoylglycerol ⇌ Phosphatidylglycerophosphate dihexadecanoyl + CMP  (cytosol)

91. Lipid composition (lipid_rxn)
   0.005 Diglucosyl-1,2 dimyristoylglycerol + 0.005 Monoglucosyl-1,2 dimyristoylglycerol + 0.005 Phosphatidylglycerophosphate ditetradecanoyl + 0.005 Phosphatidylglycerophosphate dihexadecanoyl + 0.005 Phosphatidylglycerol dioctadecanoyl + 0.005 Diglucosyl-1,2 dipalmitoylglycerol + 0.005 Monoglucosyl-1,2 dipalmitoylglycerol → Lipid  (cytosol)

92. Lysophospholipase L2 (2-acylglycerophosphotidate, n-C18:0) (rxn08822_c), EC 3.1.1.5
   H2O + 2-octadecanoyl-sn-glycerol 3-phosphate ⇌ 2 H+ + Glycerol-3-phosphate + ocdca  (cytosol)

93. glycerol-3-phosphate acyltransferase (C14:0) (rxn08547_c), EC 2.3.1.15
   Glycerol-3-phosphate + Myristoyl-ACP ⇌ ACP + 1-tetradecanoyl-sn-glycerol 3-phosphate  (cytosol)

94. myristoyl-1-acylglycerol-3-phosphate O-acyltransferase (rxn10212_c), EC 2.3.1.51
   1-tetradecanoyl-sn-glycerol 3-phosphate + H+ + Myristoyl-CoA ⇌ 1,2-ditetradecanoyl-sn-glycerol 3-phosphate + CoA  (cytosol)

95. CDP-diacylglycerol synthetase (n-C14:0) (rxn08307_c), EC 2.7.7.41
   CTP + 1,2-ditetradecanoyl-sn-glycerol 3-phosphate ⇌ CDP-1,2-ditetradecanoylglycerol + PPi + H+  (cytosol)

96. Phosphatidylglycerol synthase (n-C14:0) (rxn09109_c), EC 2.7.8.5
   Glycerol-3-phosphate + CDP-1,2-ditetradecanoylglycerol ⇌ Phosphatidylglycerophosphate ditetradecanoyl + CMP  (cytosol)

97. diacylglycerol kinase (n-C14:0) (rxn08295_c), EC 2.7.1.107
   1,2-Diacyl-sn-glycerol ditetradecanoyl + ATP ⇌ ADP + 1,2-ditetradecanoyl-sn-glycerol 3-phosphate  (cytosol)

98. Phospholipase A1 (phosphatidate, n-C18:0) (periplasm) (rxn09128_c), EC 3.1.1.32
   1,2-dioctadecanoyl-sn-glycerol 3-phosphate + H2O ⇌ ocdca + 2-octadecanoyl-sn-glycerol 3-phosphate + H+  (cytosol)

99. diacylglycerol kinase (n-C16:0) (rxn34879_c), EC 2.7.1.107
   ATP + 1,2-Diacyl-sn-glycerol dihexadecanoyl ⇌ ADP + 1,2-dihexadecanoyl-sn-glycerol 3-phosphate  (cytosol)

100. alcohol dehydrogenase [NAD(P)+] (rxn36077_c), EC 1.1.1.71
   NAD + H+ + Fenchyl alcohol ⇌ (S)-(-)-Citronellal + NADH  (cytosol)

101. Aldehyde Dehydrogenase [Nad(P)+] (rxn36504_c), EC 1.2.1.5
   H2O + NAD + (S)-(-)-Citronellal ⇌ Decanoate + NADH  (cytosol)

102. palmitoyl-UDP-glucosyltransferase (monoglucosyl) (rxn10280_c)
   1,2-Diacyl-sn-glycerol dihexadecanoyl + UDP-glucose ⇌ UDP + Monoglucosyl-1,2 dipalmitoylglycerol  (cytosol)

103. palmitoyl-UDP-glucosyltransferase (diglucosyl) (rxn10271_c)
   Monoglucosyl-1,2 dipalmitoylglycerol + UDP-glucose ⇌ Diglucosyl-1,2 dipalmitoylglycerol + UDP  (cytosol)

104. myristoyl-UDP-glucosyltransferase (monoglucosyl) (rxn10281_c)
   UDP-glucose + 1,2-Diacyl-sn-glycerol ditetradecanoyl ⇌ UDP + Monoglucosyl-1,2 dimyristoylglycerol  (cytosol)

105. myristoyl-UDP-glucosyltransferase (diglucosyl) (rxn10272_c)
   UDP-glucose + Monoglucosyl-1,2 dimyristoylglycerol ⇌ UDP + Diglucosyl-1,2 dimyristoylglycerol  (cytosol)

106. Peptidoglycan synthesis (peptidoglycan_rxn)
   Undecaprenyl-diphospho-N-acetylmuramoyl-(N-acetylglucosamine)-L-alanyl-gamma-D-glutamyl-L-lysyl-D-alanyl-D-alanine + Undecaprenyl-diphospho-N-acetylmuramoyl--N-acetylglucosamine-L-ala-D-glu-meso-2-6-diaminopimeloyl-D-ala-D-ala + 4 ATP + H2O → generic peptidoglycan (mass) + Bactoprenyl diphosphate + 0.5 D-Alanine + 4 ADP + 4 Phosphate  (cytosol)

107. Gram positive cell wall biosynthesis (GmPos_cellwall)
   0.05 Teichoic acid + 1.5 generic peptidoglycan (mass) → Cell Wall polymer  (cytosol)

108. Gram negative cell wall biosynthesis (GmNeg_cellwall)
   2 lipopolysaccharide (Ecoli) + 0.05 generic peptidoglycan (mass) → Cell Wall polymer  (cytosol)

109. phosphoribosylaminoimidazole carboxylase (ATP-dependent) (rxn10053_c)
   H2O + ATP + CO2 + AIR → ADP + Phosphate + 2 H+ + 5'-Phosphoribosyl-4-carboxy-5-aminoimidazole  (cytosol)

110. Lipopolysaccharide synthesis (Ecoli) (rxn10088_c)
   2 UDP-glucose + 4 H+ + 2 CDPethanolamine + 3 CMP-KDO + kdo2-lipid a + 3 ADP-L-glycero-D-manno-heptose ⇌ lipopolysaccharide (Ecoli) + 3 ADP + 2 UDP + 3 CMP + 2 CDP  (cytosol)

111. Teichoic acid biosynthesis (teichoicacid_rxn)
   N-Acetyl-beta-D-mannosaminyl-1,4-N-acetyl-D- glucosaminyldiphosphoundecaprenol + CDPglycerol → CMP + Teichoic acid  (cytosol)

112. Myristicoyl-CoA desaturase (n-C14:0CoA -> n-C14:1CoA) (rxn09460_c)
   NADPH + O2 + 2 H+ + Myristoyl-CoA ⇌ 2 H2O + NADP + Tetradecenoyl-CoA  (cytosol)

113. fatty acid oxidation (double bonds on even num. carbon), peroxisomal (rxn09472_c)
   Tetradecenoyl-CoA + 6 H2O + 6 NAD + NADPH + 6 O2 + 6 CoA ⇌ 6 NADH + NADP + 7 Acetyl-CoA + 6 H2O2 + 6 H+  (cytosol)

114. Acetyl-Coa Carboxylase (Biotin-Dependent) (rxn34705_c), EC 6.4.1.2
   Carboxybiotin-carboxyl-carrier protein + Acetyl-CoA ⇌ Holo-[carboxylase] + Malonyl-CoA  (cytosol)
   Genes: pay:PAU_01453 or eclx:LI66_15520 or enx:NI40_003945

115. B-Ketoacyl Synthetase (Palmitate, N-C16:0) (rxn05291_c)
   14 NADPH + Acetyl-CoA + 20 H+ + 7 Malonyl-CoA → 6 H2O + 14 NADP + 8 CoA + 7 CO2 + Palmitate  (cytosol)

116. B-Ketoacyl Synthetase (Octadecanoate) (rxn10029_c)
   16 NADPH + Acetyl-CoA + 23 H+ + 8 Malonyl-CoA → 7 H2O + 16 NADP + 9 CoA + 8 CO2 + ocdca  (cytosol)

117. biotin carboxylase (rxn34708_c), EC 6.3.4.14
   ATP + H2CO3 + Holo-[carboxylase] ⇌ ADP + Phosphate + H+ + Carboxybiotin-carboxyl-carrier protein  (cytosol)
   Genes: enc:ECL_04641

118. acetyl-CoA:phosphinothricin N-acetyltransferase (rxn15875_c), EC 2.3.1.183
   L-2-Amino-4-(hydroxymethylphosphinyl)butanoate + Acetyl-CoA ⇌ N-Acetylphinothricin + CoA + H+  (cytosol)
   Genes: svc:STVA_27230 or strc:AA958_19955

119. Cofactor Pool (cofactor_rxn)
   0.005 Mn2+ + 0.005 Ca2+ + 0.005 BIOT + 0.005 PAN + 0.005 Pyridoxol + 0.005 Folate + 0.005 Nicotinamide + 0.005 ABEE + 0.005 Riboflavin + 0.005 Thiamin + 0.005 Co2+ + 0.005 Mg + 0.005 Na+ + 0.005 Fe2+ + 0.005 K+ + 0.005 Cl- + 0.005 Acetyl-CoA + 0.0005 CoA + 0.0005 FAD + 0.005 NAD + 0.005 NADH + 0.005 NADP + 0.005 NADPH + 0.005 ATP + 0.005 ADP + 0.5 Phosphate + 0.005 PPi + 0.005 GTP + 0.005 GDP → Cofactor Pool  (cytosol)

120. Nitrite:(acceptor) oxidoreductase (rxn14173_c), EC 1.7.99.4
   Nitrite + 2 Cytochrome c3+ + H2O ⇌ 2 Cytochrome c2+ + Nitrate + 3 H+  (cytosol)
   Genes: ern:BFV67_11295 or eclz:LI64_12270 or ebg:FAI37_16385 or eas:Entas_2422 or ecan:CWI88_09685 or csz:CSSP291_07365 or enl:A3UG_11810 or ebg:FAI37_17620 or sec:SCH_1578

121. Cytochrome C Oxidase (rxn33884_c), EC 1.7.2.1, 1.9.3.1
   O2 + 4 H+ + 4 Cytochrome c2+ ⇌ 2 H2O + 4 Cytochrome c3+  (cytosol)
   Genes: hhy:Halhy_4875

122. Reduced-Riboflavin:Nad+ Oxidoreductase (rxn08521_c), EC 1.5.1.30, 1.5.1.41
   NADH + 2 H+ + Riboflavin ⇌ Reduced riboflavin + NAD  (cytosol)
   Genes: enl:A3UG_02995 or eclz:LI64_01195

123. reduced-riboflavin:NADP+ oxidoreductase (rxn03976_c), EC 1.5.1.30, 1.5.1.41
   Reduced riboflavin + NADP ⇌ NADPH + 2 H+ + Riboflavin  (cytosol)
   Genes: eclz:LI64_01195

124. cardiolipin hydrolase (periplasm, n-C18:0) (rxn08224_c)
   cardiolipin tetraoctadecanoyl + H2O ⇌ Phosphatidylglycerol dioctadecanoyl + 1,2-dioctadecanoyl-sn-glycerol 3-phosphate  (cytosol)

125. cardiolipin synthase (periplasmic, n-C18:0) (rxn08231_c)
   2 Phosphatidylglycerol dioctadecanoyl ⇌ Glycerol + cardiolipin tetraoctadecanoyl  (cytosol)

Genes: ern:BFV67_11295, eclz:LI64_12270, ebg:FAI37_16385, eas:Entas_2422, ecan:CWI88_09685, csz:CSSP291_07365, enl:A3UG_11810, ebg:FAI37_17620, sec:SCH_1578, rsn:RSPO_m00622, tmo:TMO_c0251, jeh:EJN90_06415, roc:HF520_02550, srq:SR187_6300, asm:MOUSESFB_0218, enx:NI40_002155, seqo:SE1039_01490, cth:Cthe_0605, brw:GOP56_22340, ern:BFV67_17730, eau:DI57_03115, mnr:ACZ75_08455, dalk:DSCA_18480, talb:FTW19_03775, gph:GEMMAAP_03145, kst:KSMBR1_1896, scl:sce2847, azd:CDA09_05690, rhl:LPU83_1686, ati:AL072_08610, masw:AM586_19380, can:Cyan10605_0790, rpod:E0E05_07375, mmaa:FR932_02945, dsf:UWK_00171, aab:A4R43_11530, ank:AnaeK_3557, enc:ECL_03719, mhor:MSHOH_2111, swo:Swol_0600, trb:HB776_11410, dax:FDQ92_08120, pep:AQ505_20000, acp:A2cp1_2397, slim:SCL_2518, eas:Entas_1676, tjr:TherJR_1765, acp:A2cp1_2585, afw:Anae109_2257, eclg:EC036_18640, gei:GEI7407_1608, mbu:Mbur_2108, glo:Glov_3614, cpaf:C6V80_04745, sulf:CAP31_05005, cmed:FE773_06815, hals:D7D81_10775, dti:Desti_0450, sya:A6768_08575, dal:Dalk_2742, eas:Entas_0430, kst:KSMBR1_2007, lni:CWR52_22455, pay:PAU_01453, eclx:LI66_15520, enx:NI40_003945, eau:DI57_01440, rpc:RPC_0660, nci:NCTC10296_00715, prh:LT40_20065, msao:MYCSP_10545, eec:EcWSU1_03578, elh:ETEC_4447, ect:ECIAI39_4563, vha:VIBHAR_06170, vqi:CCZ37_04540, ksc:CD178_01268, kor:AWR26_15100, cse:Cseg_0294, kna:B0W47_00985, lbq:CKQ53_14005, ecp:ECP_2965, bpsl:WS57_14805, esh:C1N69_02885, bgm:CAL15_08045, puf:UFO1_2904, app:CAP2UW1_1847, fbl:Fbal_0446, cph:Cpha266_2341, ern:BFV67_08915, enl:A3UG_12740, lros:LROSL1_0253, lni:CWR52_18660, lni:CWR52_12255, eec:EcWSU1_03700, echg:FY206_08170, lni:CWR52_17445, ecan:CWI88_07415, eclz:LI64_09135, echg:FY206_18045, eclz:LI64_17105, sof:NCTC11214_02786, enx:NI40_021525, msa:Mycsm_04004, eclz:LI64_03685, rub:GBA63_11955, ecle:ECNIH2_04530, ebg:FAI37_06485, eau:DI57_18320, enx:NI40_021520, eclz:LI64_17525, lni:CWR52_06590, thg:TCELL_1277, abi:Aboo_0673, emi:Emin_1130, eas:Entas_4061, dgi:Desgi_2643, ecln:ECNIH4_14530, ncn:BZZ01_16035, ecly:LI62_02740, enx:NI40_010545, esj:SJ05684_b55300, rfs:C1I64_16725, rsp:RSP_3025, dat:HRM2_16600, enx:NI40_004720, mgy:MGMSRv2__0393, enc:ECL_03744, pfla:Pflav_073950, bju:BJ6T_83700, rpe:RPE_1761, ksc:CD178_02331, echg:FY206_19540, rop:ROP_09870, sno:Snov_3279, fpla:A4U99_03100, lni:CWR52_07850, ebg:FAI37_05135, bph:Bphy_4543, vbh:CMV30_05015, kpnk:BN49_2708, pmw:B2K_29645, enl:A3UG_05220, fgg:FSB75_17425, ecli:ECNIH5_21435, mec:Q7C_1053, ecls:LI67_005720, ebg:FAI37_17875, enx:NI40_018435, eclx:LI66_14050, eclg:EC036_01880, eclx:LI66_18345, echg:FY206_21055, bba:Bd1820, lni:CWR52_18620, eau:DI57_08545, ecle:ECNIH2_14990, bcv:Bcav_2396, eau:DI57_00720, eau:DI57_00590, ern:BFV67_18335, eau:DI57_00600, bsd:BLASA_1452, ebw:BWG_0239, lni:CWR52_09385, enx:NI40_021655, lni:CWR52_03095, kpe:KPK_2233, mfol:DXT68_14260, noa:BKM31_32915, now:GBF35_11770, enl:A3UG_15490, enc:ECL_02390, ecli:ECNIH5_03795, enl:A3UG_02995, eclz:LI64_01195, tprf:A3L09_01840, echg:FY206_07825, aace:A0U92_11530, ppn:Palpr_1617, ecan:CWI88_16200, lxl:KDY119_03100, lagg:B0E33_10030, eclg:EC036_30680, enx:NI40_009510, apv:Apar_0977, eas:Entas_0590, lni:CWR52_04440, pecq:AD017_30410, ddh:Desde_0687, rxy:Rxyl_1354, ecle:ECNIH2_09400, lee:DVA44_11800, svc:STVA_27230, strc:AA958_19955, rhj:HZY79_12550, bbro:BAU06_17190, eau:DI57_15105, pvo:PVOR_12300, anm:GFC28_2744, kyr:CVV65_10440, anx:ACH33_00660, eau:DI57_03520, bpt:Bpet3517, reh:H16_B1699, reh:H16_B0517, ecli:ECNIH5_21630, trb:HB776_05105, enx:NI40_021860, eak:EKH55_3306, mbas:ALGA_0544, ecls:LI67_023105, hadh:FRZ61_42130, lni:CWR52_16190, ecle:ECNIH2_04715, eas:Entas_0906, psf:PSE_3210, enc:ECL_04641, eau:DI57_05565, eau:DI57_19030, psu:Psesu_2996, elg:BH714_10835, ebg:FAI37_16705, hyf:DTO96_101282, echg:FY206_04450, sta:STHERM_c19760, enc:ECL_00905, hhy:Halhy_4875, elg:BH714_14205, noh:G5V57_16060